Organism: Homo sapiens
Evidence: text mining, prediction, high-throughput screens or automatic expansion of pathway diagrams; not curated as such by hand

Text-mined or predicted regulation:
Transcription factors without a cited paper, each regulates transcription of [this gene product]: ATF1, ETV1 [HOCOMOCO, ReMap, DoRothEA confidence C]; CTCF, EGR1, MITF, TFAP2C [PAZAR, DoRothEA confidence D]; CXXC4, SRF, ZBTB11 [ReMap, DoRothEA confidence D]; RAD21 [ENCODE-proximal]; SPI1 [ENCODE-proximal, PAZAR, DoRothEA confidence D]

Target: ISG20L2
Identifier: Q9H9L3
Protein name: Interferon-stimulated 20 kDa exonuclease-like 2